MapMan bin: Protein biosynthesis > ribosome biogenesis > large ribosomal subunit (LSU) > LSU proteome > component RPL18a
Species: Populus trichocarpa
Database: MapMan bin assignment (PLAZA 5.0)
Identifier: 17.1.2.1.19
Parent bin: Protein biosynthesis > ribosome biogenesis > large ribosomal subunit (LSU) > LSU proteome

Genes assigned to this bin (4):
- LOC18109145 (60S ribosomal protein L18a)
- LOC7463806 (60S ribosomal protein L18a)
- LOC7468726 (60S ribosomal protein L18a)
- Potri.004G063300
